# Oxidative phosphorylation - Candidatus Blochmanniella camponoti
KEGG pathway bhb00190
Organism: Candidatus Blochmanniella camponoti (Prokaryotes > Bacteria > Enterobacteria > Blochmanniella)
Genes are placed on KEGG's reference pathway by orthology. The organism may not use every step.
Class: Metabolism > Energy metabolism

[Reactions]
  Succinate + Quinone => Fumarate + Hydroquinone. Quinone + Succinate <=> Hydroquinone + Fumarate (R02164, EC 1.3.5.1). Catalysed by succinate dehydrogenase flavoprotein subunit: sdhA (M9394_03275); succinate dehydrogenase cytochrome b subunit: sdhC (M9394_03265); succinate dehydrogenase membrane anchor subunit: sdhD (M9394_03270).
  Ubiquinone + NADH + H+ => Ubiquinol + NAD+. Ubiquinone + NADH + H+ + 4 H+ <=> Ubiquinol + NAD+ + 4 H+ (R11945, EC 7.1.1.2). Catalysed by NADH-quinone oxidoreductase subunit A: ndhC (M9394_00820); NADH-quinone oxidoreductase subunit E: nuoE (M9394_00805); NADH-quinone oxidoreductase subunit F: nuoF (M9394_00800); NADH-quinone oxidoreductase subunit G: nuoG (M9394_00795); NADH-quinone oxidoreductase subunit H: nuoH (M9394_00790); NADH-quinone oxidoreductase subunit I: nuoI (M9394_00785); NADH-quinone oxidoreductase subunit J: nuoJ (M9394_00780); NADH-quinone oxidoreductase subunit K: nuoK (M9394_00775); NADH-quinone oxidoreductase subunit L: nuoL (M9394_00770); NADH-quinone oxidoreductase subunit M: nuoM (M9394_00765); NADH-quinone oxidoreductase subunit N: nuoN (M9394_00760); NADH-quinone oxidoreductase subunit C/D: nuoC (M9394_00810).

[Other genes on the map]
  ppa (M9394_02055): inorganic pyrophosphatase [K01507; EC 3.6.1.1]
  atpB (M9394_01595): F-type H+-transporting ATPase subunit a [K02108]
  atpF (M9394_01605): F-type H+-transporting ATPase subunit b [K02109]
  atpE (M9394_01600): F-type H+-transporting ATPase subunit c [K02110]
  atpA (M9394_01615): F-type H+/Na+-transporting ATPase subunit alpha [K02111; EC 7.1.2.2, 7.2.2.1]
  atpD (M9394_01625): F-type H+/Na+-transporting ATPase subunit beta [K02112; EC 7.1.2.2, 7.2.2.1]
  atpG (M9394_01620): F-type H+-transporting ATPase subunit gamma [K02115]
  cyoE (M9394_02820): heme o synthase [K02257; EC 2.5.1.141]
  cyoA (M9394_02840): cytochrome o ubiquinol oxidase subunit II [K02297; EC 7.1.1.3]
  cyoB (M9394_02835): cytochrome o ubiquinol oxidase subunit I [K02298; EC 7.1.1.3]
  cyoC (M9394_02830): cytochrome o ubiquinol oxidase subunit III [K02299]
  cyoD (M9394_02825): cytochrome o ubiquinol oxidase subunit IV [K02300]

[Modules complete in this genome]
  NADH:quinone oxidoreductase, prokaryotes (M00144)
  Succinate dehydrogenase, prokaryotes (M00149)
  Cytochrome o ubiquinol oxidase (M00417)
  F-type ATPase, prokaryotes and chloroplasts (M00157)
